GDP-alpha-D-mannose biosynthesis in Castor canadensis

Class: Nucleotide-sugar biosynthesis. Proteins placed by automatic annotation (unreviewed entries).

Sub-pathway: alpha-D-mannose 1-phosphate from D-fructose 6-phosphate
Step 1 of 2: mannose-6-phosphate isomerase (EC 5.3.1.8). Genes: Mpi (A0A8B7VQV4)
  D-mannose 6-phosphate = D-fructose 6-phosphate [RHEA:12356]
Step 2 of 2: phosphomannomutase (EC 5.4.2.8). Genes: Pmm1 (A0A250XXA0), Pmm2 (A0A250YDG6)
  alpha-D-mannose 1-phosphate = D-mannose 6-phosphate [RHEA:11140]

Not placed at a step:
Other members. Genes: Gmppb (A0A8B7VBL3), Mpi (A0A8B7VRV6)
